Putrescine degradation in Ardeotis kori

Class: Amine and polyamine degradation. Proteins placed by automatic annotation (unreviewed entries).

Sub-pathway: N-acetylputrescine from putrescine
Step 1 of 1: diamine N-acetyltransferase (EC 2.3.1.57). Genes: Sat1 (ARDKOR_R11735, A0A7K8KPN7)
  an alkane-alpha,omega-diamine + acetyl-CoA = an N-acetylalkane-alpha,omega-diamine + CoA + H(+) [RHEA:11116]
  spermine + acetyl-CoA = N(1)-acetylspermine + CoA + H(+) [RHEA:33099]
  spermidine + acetyl-CoA = N(1)-acetylspermidine + CoA + H(+) [RHEA:28150]
